L-valine biosynthesis in Nitratifractor salsuginis DSM 16511

Class: Amino-acid biosynthesis. Proteins placed by automatic annotation (unreviewed entries).

Sub-pathway: L-valine from pyruvate
Step 1 of 4: acetolactate synthase (EC 2.2.1.6). Genes: Nitsa_0477 (E6X0M7), Nitsa_0478 (E6X0M8)
  2 pyruvate + H(+) = (2S)-2-acetolactate + CO2 [RHEA:25249]
Step 2 of 4: ketol-acid reductoisomerase (NADP(+)) (EC 1.1.1.86); ketol-acid reductoisomerase [NAD(P)(+)] (EC 1.1.1.383). Genes: ilvC (Nitsa_0379, E6WZZ1)
  (2R)-2,3-dihydroxy-3-methylbutanoate + NADP(+) = (2S)-2-acetolactate + NADPH + H(+) [RHEA:22068]
  (2R,3R)-2,3-dihydroxy-3-methylpentanoate + NADP(+) = (S)-2-ethyl-2-hydroxy-3-oxobutanoate + NADPH + H(+) [RHEA:13493]
Step 3 of 4: dihydroxy-acid dehydratase (EC 4.2.1.9). Genes: ilvD (Nitsa_0038, E6WY63)
  (2R)-2,3-dihydroxy-3-methylbutanoate = 3-methyl-2-oxobutanoate + H2O [RHEA:24809]
  (2R,3R)-2,3-dihydroxy-3-methylpentanoate = (S)-3-methyl-2-oxopentanoate + H2O [RHEA:27694]
Step 4 of 4: branched-chain-amino-acid transaminase (EC 2.6.1.42). Genes: ilvE (Nitsa_0585, E6X150)
  L-leucine + 2-oxoglutarate = 4-methyl-2-oxopentanoate + L-glutamate [RHEA:18321]
  L-isoleucine + 2-oxoglutarate = (S)-3-methyl-2-oxopentanoate + L-glutamate [RHEA:24801]
  L-valine + 2-oxoglutarate = 3-methyl-2-oxobutanoate + L-glutamate [RHEA:24813]
